EMBL GEMs Alcanivorax borkumensis SK2: NAD Metabolism
Organism: Alcanivorax borkumensis SK2
4 reactions and 3 genes.
The model file names no subsystems; reactions are grouped by the subsystem or pathway that their identifiers have in BiGG, VMH, KEGG or MetaCyc, so a group may be only a fragment of its pathway.

reaction | equation | compartment | EC | gene rule | PMID
NADS2: Nicotinate-mononucleotide adenylyltransferase | ATP + Deamino-NAD+ + L-Glutamine + H2O -> AMP + L-Glutamate + H+ + Nicotinamide adenine dinucleotide + Diphosphate | cytosol | 6.3.5.1 | WP_011587760.1 | -
NMNHYD: Nicotinamide ribonucleotide phosphohydrolase | H2O + NMN -> Phosphate + N Ribosylnicotinamide C11H15N2O5 | cytosol | 3.1.3.5 | WP_011588719.1 or WP_011588774.1 | -
NICRNS: Nicotinate D-ribonucleotide synthase (ATP) | ATP + Nicotinate D-ribonucleoside -> ADP + H+ + Nicotinate D-ribonucleotide | cytosol | 2.7.1.173 | WP_011588719.1 or WP_011588774.1 | -
NT5C: 5'-nucleotidase | H2O + Nicotinate D-ribonucleotide -> Phosphate + Nicotinate D-ribonucleoside | cytosol | 3.1.3.5 | - | -

Genes: WP_011587760.1, WP_011588719.1, WP_011588774.1